Pathway: Ribosome - Natronorubrum daqingense
KEGG pathway hda03010
Organism: Natronorubrum daqingense (Prokaryotes > Archaea > Methanobacteriota > Natronorubrum)
Derived from the reference map by orthology, which does not show that the pathway is active here.
Class: Genetic Information Processing > Translation

## Genes
- BB347_05150: 16S ribosomal RNA [K01977]
- BB347_13000: 16S ribosomal RNA [K01977]
- BB347_05160: 23S ribosomal RNA [K01980]
- BB347_12990: 23S ribosomal RNA [K01980]
- rrf (BB347_05165): 5S ribosomal RNA [K01985]
- rrf (BB347_12985): 5S ribosomal RNA [K01985]
- BB347_02120: 30S ribosomal protein S3ae [K02984]
- BB347_06595: 30S ribosomal protein S4e [K02987]
- BB347_16140: 30S ribosomal protein S6e [K02991]
- BB347_07885: 30S ribosomal protein S8e [K02995]
- BB347_05210: 30S ribosomal protein S17e [K02962]
- BB347_15805: 30S ribosomal protein S19e [K02966]
- rps24e (BB347_10210): 30S ribosomal protein S24e [K02974]
- BB347_01240: 30S ribosomal protein S27e [K02978]
- BB347_10205: 30S ribosomal protein S27ae [K02977]
- BB347_07690: 30S ribosomal protein S28e [K02979]
- BB347_07585: 30S ribosomal protein S2 [K02967]
- BB347_06565: 30S ribosomal protein S3 [K02982]
- BB347_07535: 30S ribosomal protein S4 [K02986]
- BB347_06635: 30S ribosomal protein S5 [K02988]
- BB347_12185: 30S ribosomal protein S7 [K02992]
- BB347_06610: 30S ribosomal protein S8 [K02994]
- BB347_07565: 30S ribosomal protein S9 [K02996]
- BB347_10240: 30S ribosomal protein S10 [K02946]
- BB347_07540: 30S ribosomal protein S11 [K02948]
- BB347_12180: 30S ribosomal protein S12 [K02950]
- BB347_07530: 30S ribosomal protein S13 [K02952]
- BB347_06605: 30S ribosomal protein S14 [K02954]
- BB347_02105: 30S ribosomal protein S15 [K02956]
- BB347_06580: 30S ribosomal protein S17 [K02961]
- BB347_06555: 30S ribosomal protein S19 [K02965]
- BB347_06540: 50S ribosomal protein L4 [K02930]
- BB347_07685: 50S ribosomal protein L7ae [K02936]
- BB347_12420: 50S ribosomal protein L16 [K02866]
- BB347_09605: 50S ribosomal protein L15e [K02877]
- BB347_07555: 50S ribosomal protein L18e [K02883]
- BB347_12815: 50S ribosomal protein L18a [K02944]
- BB347_06625: 50S ribosomal protein L19e [K02885]
- BB347_08395: 50S ribosomal protein L21e [K02889]
- BB347_07695: 50S ribosomal protein L24e [K02896]
- BB347_12835: 50S ribosomal protein L31e [K02910]
- BB347_06620: 50S ribosomal protein L32e [K02912]
- BB347_08990: 50S ribosomal protein L37e [K02922]
- BB347_03620: 50S ribosomal protein L37 [K02921]
- BB347_12840: 50S ribosomal protein L39e [K02924]
- BB347_10725: 50S ribosomal protein L40e [K02927]
- BB347_01245: 50S ribosomal protein L44e [K02929]
- BB347_03805: 50S ribosomal protein L1 [K02863]
- BB347_06550: 50S ribosomal protein L2 [K02886]
- BB347_06535: 50S ribosomal protein L3 [K02906]
- BB347_06600: 50S ribosomal protein L5 [K02931]
- BB347_06615: 50S ribosomal protein L6 [K02933]
- BB347_03810: 50S ribosomal protein L10 [K02864]
- BB347_03765: 50S ribosomal protein L11 [K02867]
- BB347_03815: 50S ribosomal protein P1 [K02869]
- BB347_07560: 50S ribosomal protein L13 [K02871]
- BB347_06585: 50S ribosomal protein L14 [K02874]
- BB347_06645: 50S ribosomal protein L15 [K02876]
- BB347_06630: 50S ribosomal protein L18 [K02881]
- BB347_06560: 50S ribosomal protein L22 [K02890]
- BB347_06545: 50S ribosomal protein L23 [K02892]
- BB347_06590: 50S ribosomal protein L24 [K02895]
- BB347_06570: 50S ribosomal protein L29 [K02904]
- BB347_06640: 50S ribosomal protein L30 [K02907]
